EMBL GEMs Actibacterium atlanticum 22II S11 z10: Fatty Acid Degradation
Organism: Actibacterium atlanticum 22II S11 z10
3 reactions and 4 genes.
The model file names no subsystems; reactions are grouped by the subsystem or pathway that their identifiers have in BiGG, VMH, KEGG or MetaCyc, so a group may be only a fragment of its pathway.

reaction | equation | compartment | EC | gene rule | PMID
Acyl-CoA dehydrogenase (butanoyl-CoA) | Crotonoyl-CoA + H+ + NADH -> Butanoyl-CoA + NAD+ | cytosol | 1.3.99.2 | WP_035247077.1 | -
Acyl-CoA dehydrogenase (hexanoyl-CoA) | H+ + Trans-Hex-2-enoyl-CoA + NADH -> Hexanoyl-CoA (n-C6:0CoA) + NAD+ | cytosol | 1.3.1.44 | WP_035247077.1 | -
Fatty acid  CoA ligase  tetradecanoate | ATP + CoA + Tetradecanoate (n-C14:0) -> AMP + Diphosphate + Tetradecanoyl-CoA (n-C14:0CoA) | cytosol | - | WP_035250884.1 or WP_035250897.1 or WP_035252339.1 | -